Glycerophospholipid metabolism in Campylobacter mucosalis CCUG 21559

Class: Membrane lipid metabolism. Proteins placed by automatic annotation (unreviewed entries).

Member: glycerol-3-phosphate dehydrogenase [NAD(P)(+)] (EC 1.1.1.94); glycerol-3-phosphate dehydrogenase (NAD(+)) (EC 1.1.1.8). Genes: gpsA (CMUC_1321, A0A6G5QHV8)
  sn-glycerol 3-phosphate + NAD(+) = dihydroxyacetone phosphate + NADH + H(+) [RHEA:11092]
  sn-glycerol 3-phosphate + NADP(+) = dihydroxyacetone phosphate + NADPH + H(+) [RHEA:11096]
